# Vesicle trafficking > ER export trafficking > Coat protein II (COPII) coatomer machinery > coat protein recruiting > Sar1-GTPase-regulating protein (Sec16)

Organism: Amborella trichopoda
Source: MapMan bin assignment (PLAZA 5.0)

Genes assigned to this bin (2):
- ATR0580G456
- ATR0602G181

Identifier: 22.1.1.2.3
Parent bin: Vesicle trafficking > ER export trafficking > Coat protein II (COPII) coatomer machinery > coat protein recruiting
